Polypeptide chain elongation in Pyxidicoccus fallax

Class: Protein biosynthesis. Proteins placed by automatic annotation (unreviewed entries).

Other members. Genes: efp (HG543_44120, A0A848LW56)
